A KEGG organism pathway
Organism: Kitasatospora sp. MMS16-BH015 (Prokaryotes > Bacteria > Actinomycetota > Kitasatospora)
The steps and any description are KEGG's general ones. This genome's genes are matched to them by orthology.
Only part of this genome's gene assignments is listed here.

## Genes
  CFP65_2708: preprotein translocase subunit SecA [K03070; EC 7.4.2.8]
  CFP65_2997: preprotein translocase subunit SecE [K03073]
  CFP65_5446: preprotein translocase subunit SecG [K03075]
  CFP65_2940: preprotein translocase subunit SecY [K03076]
  CFP65_5149: signal recognition particle protein [K03106; EC 3.6.5.4]
  CFP65_5142: cell division protein FtsY [K03110]
  CFP65_1074: Putative preprotein translocase YajC subunit [K03210]
  CFP65_2587: hypothetical protein [K03217]
  CFP65_3776: protein translocase component YidC [K03217]

Name of this pathway: Bacterial secretion system - Kitasatospora sp. MMS16-BH015
KEGG pathway kit03070
Class: Environmental Information Processing > Membrane transport
